Organism: Chloropicon primus. Proteins placed by automatic annotation (unreviewed entries).

Sub-pathway: prephenate from chorismate
Step 1 of 1: chorismate mutase (EC 5.4.99.5). Genes: A3770_02p13570 (A0A5B8MEK9)
  chorismate = prephenate [RHEA:13897]

Pathway: prephenate biosynthesis (metabolic intermediate biosynthesis) in Chloropicon primus.
